# Cobalamin transport and metabolism - Natranaeroarchaeum sulfidigenes
KEGG pathway hara04980
Organism: Natranaeroarchaeum sulfidigenes (Prokaryotes > Archaea > Methanobacteriota > Natranaeroarchaeum)
Derived from the reference map by orthology, which does not show that the pathway is active here.
Class: Organismal Systems > Digestive system

Interactions and regulation (reference wiring, genes placed by orthology)
* pduO activates Cob(II)alamin by binding.
* Cobamide coenzyme binds argK.

Genes
* pduO (AArcS_0725): Cob(I)alamin adenosyltransferase [K00798; EC 2.5.1.17]
* argK (AArcS_0913): Putative periplasmic protein kinase ArgK or related GTPase of G3E family [K07588; EC 3.6.5.-]
